Ubiquinone and other terpenoid-quinone biosynthesis - Aquabacterium olei
KEGG pathway aon00130
Organism: Aquabacterium olei (Prokaryotes > Bacteria > Betaproteobacteria > Aquabacterium)
Genes are placed on KEGG's reference pathway by orthology. The organism may not use every step.
Class: Metabolism > Metabolism of cofactors and vitamins

Ubiquinone (UQ), also called coenzyme Q, and plastoquinone (PQ) are electron carriers in oxidative phosphorylation and photosynthesis, respectively. The quinoid nucleus of ubiquinone is derived from the shikimate pathway; 4-hydroxybenzoate is directly formed from chorismate in bacteria, while it can be formed from either chorismate or tyrosine in yeast. The following biosynthesis of terpenoid moiety involves reactions of prenylation, decarboxylation, and three hydroxylations alternating with three methylations. The order of these reactions are somewhat different between bacteria and yeast. Phylloquinone (vitamin K1), menaquinone (vitamin K2), and tocopherol (vitamin E) are fat-soluble vitamins. Phylloquinone is a compound present in all photosynthetic plants serving as a cofactor for photosystem I-mediated electron transport. Menaquinone is an obligatory component of the electron-transfer pathway in bacteria.

Ubiquinone biosynthesis, O2-independent, prokaryotes, chorismate (+ polyprenyl-PP) => ubiquinol (module M00989, complete in this genome):
(1) Chorismate <=> 4-Hydroxybenzoate. 4-Hydroxybenzoate + Pyruvate <=> Chorismate (R01302, EC 4.1.3.40). Catalysed by chorismate lyase: DEH84_11630.
(2) 4-Hydroxybenzoate + all-trans-Polyprenyl diphosphate => 4-Hydroxy-3-polyprenylbenzoate. all-trans-Polyprenyl diphosphate + 4-Hydroxybenzoate <=> 4-Hydroxy-3-polyprenylbenzoate + Diphosphate (R05000, EC 2.5.1.39). Catalysed by 4-hydroxybenzoate polyprenyltransferase: DEH84_15285.
(3) 4-Hydroxy-3-polyprenylbenzoate => 2-Polyprenylphenol. 2-Polyprenylphenol + CO2 <=> 4-Hydroxy-3-polyprenylbenzoate (R04985, EC 4.1.1.98). Catalysed by 4-hydroxy-3-polyprenylbenzoate decarboxylase: DEH84_03210; flavin prenyltransferase: DEH84_02860.
(4) 2-Polyprenylphenol => 2-Polyprenyl-6-hydroxyphenol. 2-Polyprenylphenol + Prephenate + Acceptor <=> 2-Polyprenyl-6-hydroxyphenol + Phenylpyruvate + CO2 + Reduced acceptor (R13439, EC 1.97.1.15). Catalysed by 2-(all-trans-polyprenyl)phenol 6-hydroxylase (prephenate) UbiU: DEH84_18290; 2-(all-trans-polyprenyl)phenol 6-hydroxylase (prephenate) UbiV: DEH84_18285.
(5) 2-Polyprenyl-6-hydroxyphenol => 2-Polyprenyl-6-methoxyphenol. 2-Polyprenyl-6-hydroxyphenol + S-Adenosyl-L-methionine <=> 2-Polyprenyl-6-methoxyphenol + S-Adenosyl-L-homocysteine (R08769, EC 2.1.1.222). Catalysed by 2-polyprenyl-6-hydroxyphenyl methylase / 3-demethylubiquinone-9 3-methyltransferase: DEH84_12420.
(6) 2-Polyprenyl-6-methoxyphenol => 2-Methoxy-6-all-trans-polyprenyl-1,4-benzoquinol. 2-Polyprenyl-6-methoxyphenol + Prephenate + Acceptor <=> 2-Methoxy-6-all-trans-polyprenyl-1,4-benzoquinol + Phenylpyruvate + CO2 + Reduced acceptor (R13440, EC 1.97.1.15). Catalysed by 2-(all-trans-polyprenyl)phenol 6-hydroxylase (prephenate) UbiU: DEH84_18290; 2-(all-trans-polyprenyl)phenol 6-hydroxylase (prephenate) UbiV: DEH84_18285.
(7) 2-Methoxy-6-all-trans-polyprenyl-1,4-benzoquinol => 5-Methoxy-2-methyl-3-(all-trans-polyprenyl)benzene-1,4-diol. S-Adenosyl-L-methionine + 2-Methoxy-6-all-trans-polyprenyl-1,4-benzoquinol <=> S-Adenosyl-L-homocysteine + 5-Methoxy-2-methyl-3-(all-trans-polyprenyl)benzene-1,4-diol (R09737, EC 2.1.1.201). Catalysed by demethylmenaquinone methyltransferase / 2-methoxy-6-polyprenyl-1,4-benzoquinol methylase: DEH84_10370.
(8) 5-Methoxy-2-methyl-3-(all-trans-polyprenyl)benzene-1,4-diol => 3-Demethylubiquinol. 5-Methoxy-2-methyl-3-(all-trans-polyprenyl)benzene-1,4-diol + Prephenate + Acceptor <=> 3-Demethylubiquinol + Phenylpyruvate + CO2 + Reduced acceptor (R13441, EC 1.97.1.15). Catalysed by 2-(all-trans-polyprenyl)phenol 6-hydroxylase (prephenate) UbiU: DEH84_18290; 2-(all-trans-polyprenyl)phenol 6-hydroxylase (prephenate) UbiV: DEH84_18285.
(9) 3-Demethylubiquinol => Ubiquinol. S-Adenosyl-L-methionine + 3-Demethylubiquinol <=> S-Adenosyl-L-homocysteine + Ubiquinol (R12657, EC 2.1.1.64). Catalysed by 2-polyprenyl-6-hydroxyphenyl methylase / 3-demethylubiquinone-9 3-methyltransferase: DEH84_12420.

Ubiquinone biosynthesis, prokaryotes, chorismate (+ polyprenyl-PP) => ubiquinol (module M00117, partly present):
(1) Chorismate <=> 4-Hydroxybenzoate. Reaction R01302 (DEH84_11630), as in step 1 of module M00989.
(2) 4-Hydroxybenzoate + all-trans-Polyprenyl diphosphate => 4-Hydroxy-3-polyprenylbenzoate. Reaction R05000 (DEH84_15285), as in step 2 of module M00989.
(3) 4-Hydroxy-3-polyprenylbenzoate => 2-Polyprenylphenol. Reaction R04985 (DEH84_03210, DEH84_02860), as in step 3 of module M00989.
(4) 2-Polyprenylphenol => 2-Polyprenyl-6-hydroxyphenol. Reaction R08768. No gene is listed for this step.
(5) 2-Polyprenyl-6-hydroxyphenol => 2-Polyprenyl-6-methoxyphenol. Reaction R08769 (DEH84_12420), as in step 5 of module M00989.
(6) 2-Polyprenyl-6-methoxyphenol => 2-Methoxy-6-all-trans-polyprenyl-1,4-benzoquinol. 2-Polyprenyl-6-methoxyphenol + Oxygen <=> 2-Methoxy-6-all-trans-polyprenyl-1,4-benzoquinol + H2O (R12658, EC 1.14.13.-). Catalysed by 2-octaprenyl-6-methoxyphenol hydroxylase: DEH84_13985.
(7) 2-Methoxy-6-all-trans-polyprenyl-1,4-benzoquinol => 5-Methoxy-2-methyl-3-(all-trans-polyprenyl)benzene-1,4-diol. Reaction R09737 (DEH84_10370), as in step 7 of module M00989.
(8) 5-Methoxy-2-methyl-3-(all-trans-polyprenyl)benzene-1,4-diol => 3-Demethylubiquinol. 5-Methoxy-2-methyl-3-(all-trans-polyprenyl)benzene-1,4-diol + Reduced acceptor + Oxygen <=> 3-Demethylubiquinol + Acceptor + H2O (R12067, EC 1.14.99.60). Catalysed by 3-demethoxyubiquinol 3-hydroxylase: DEH84_16005.
(9) 3-Demethylubiquinol => Ubiquinol. Reaction R12657 (DEH84_12420), as in step 9 of module M00989.

Further reactions:
* 1,4-Dihydroxy-2-naphthoate + all-trans-Polyprenyl diphosphate => Demethylmenaquinol. all-trans-Polyprenyl diphosphate + 1,4-Dihydroxy-2-naphthoate <=> Demethylmenaquinol + Diphosphate + CO2 (R10757, EC 2.5.1.74). Catalysed by 1,4-dihydroxy-2-naphthoate polyprenyltransferase: DEH84_10055.
* Demethylmenaquinol => Menaquinol. Demethylmenaquinol + S-Adenosyl-L-methionine <=> Menaquinol + S-Adenosyl-L-homocysteine (R09736, EC 2.1.1.163). Catalysed by demethylmenaquinone methyltransferase / 2-methoxy-6-polyprenyl-1,4-benzoquinol methylase: DEH84_10370.
* Phylloquinone => Phylloquinol. Phylloquinone + NADH + H+ <=> Phylloquinol + NAD+ (R03816, EC 1.6.5.2). Catalysed by NAD(P)H dehydrogenase (quinone): DEH84_13290.
* Links 2-Polyprenyl-3-methyl-6-methoxy-1,4-benzoquinone and 2-Polyprenyl-3-methyl-5-hydroxy-6-methoxy-1,4-benzoquinone. 2-Polyprenyl-3-methyl-6-methoxy-1,4-benzoquinone + Reduced acceptor + Oxygen <=> 2-Polyprenyl-3-methyl-5-hydroxy-6-methoxy-1,4-benzoquinone + Acceptor + H2O (R08775, EC 1.14.13.-). Catalysed by 3-demethoxyubiquinol 3-hydroxylase: DEH84_16005.
* Menaquinone => Menaquinol. Menaquinone + H+ + NADH <=> Menaquinol + NAD+ (R02964, EC 1.6.5.2). Catalysed by NAD(P)H dehydrogenase (quinone): DEH84_13290.
* 3-(4-Hydroxyphenyl)pyruvate => Homogentisate. 3-(4-Hydroxyphenyl)pyruvate + Oxygen <=> Homogentisate + CO2 (R02521, EC 1.13.11.27). Catalysed by 4-hydroxyphenylpyruvate dioxygenase: DEH84_10700.
* 2-Polyprenyl-6-methoxyphenol + Oxygen <=> 2-Polyprenyl-6-methoxy-1,4-benzoquinone + H2O (R08773, EC 1.14.13.-). Catalysed by 2-octaprenyl-6-methoxyphenol hydroxylase: DEH84_13985.
* 2-Polyprenyl-6-methoxy-1,4-benzoquinone + S-Adenosyl-L-methionine <=> 2-Polyprenyl-3-methyl-6-methoxy-1,4-benzoquinone + S-Adenosyl-L-homocysteine (R08774). Catalysed by demethylmenaquinone methyltransferase / 2-methoxy-6-polyprenyl-1,4-benzoquinol methylase: DEH84_10370.

Modules complete in this genome:
* Ubiquinone biosynthesis, O2-independent, prokaryotes, chorismate (+ polyprenyl-PP) => ubiquinol (M00989)
